A KEGG organism pathway
Organism: Vibrio tapetis subsp. tapetis (Prokaryotes > Bacteria > other Gammaproteobacteria > Vibrio)
Derived from the reference map by orthology, which does not show that the pathway is active here.

Reaction sequence 1
1) Acetyl-[acyl-carrier protein] + Malonyl-[acyl-carrier protein] => Acetoacetyl-[acp]. Acetyl-[acyl-carrier protein] + Malonyl-[acyl-carrier protein] <=> Acetoacetyl-[acp] + CO2 + Acyl-carrier protein (R04355, EC 2.3.1.179, 2.3.1.41). Catalysed by 3-oxoacyl-[acyl-carrier-protein] synthase I: fabB (A2167); 3-oxoacyl-[acyl-carrier-protein] synthase II: fabF (A1128).
2) Acetoacetyl-[acp] <=> (3R)-3-Hydroxybutanoyl-[acyl-carrier protein]. (3R)-3-Hydroxybutanoyl-[acyl-carrier protein] + NADP+ <=> Acetoacetyl-[acp] + NADPH + H+ (R04533, EC 1.1.1.100). Catalysed by 3-oxoacyl-[acyl-carrier protein] reductase: fabG (A1130), fabG (B0097).
3) (3R)-3-Hydroxybutanoyl-[acyl-carrier protein] <=> But-2-enoyl-[acyl-carrier protein]. (3R)-3-Hydroxybutanoyl-[acyl-carrier protein] <=> But-2-enoyl-[acyl-carrier protein] + H2O (R04428, EC 4.2.1.59). Catalysed by 3-hydroxyacyl-[acyl-carrier protein] dehydratase / trans-2-decenoyl-[acyl-carrier protein] isomerase: fabA (A0616); 3-hydroxyacyl-[acyl-carrier-protein] dehydratase: fabZ (A2333).
4) But-2-enoyl-[acyl-carrier protein] <=> Butyryl-[acp]. Butyryl-[acp] + NAD+ <=> But-2-enoyl-[acyl-carrier protein] + NADH + H+ (R04429, EC 1.3.1.9). Catalysed by enoyl-[acyl-carrier protein] reductase / trans-2-enoyl-CoA reductase (NAD+): B1745, A0307.
5) Butyryl-[acp] + Malonyl-[acyl-carrier protein] => 3-Oxohexanoyl-[acp]. Butyryl-[acp] + Malonyl-[acyl-carrier protein] <=> 3-Oxohexanoyl-[acp] + CO2 + Acyl-carrier protein (R04952, EC 2.3.1.179, 2.3.1.41). Catalysed by 3-oxoacyl-[acyl-carrier-protein] synthase I: fabB; 3-oxoacyl-[acyl-carrier-protein] synthase II: fabF.
6) 3-Oxohexanoyl-[acp] <=> (3R)-3-Hydroxyhexanoyl-[acyl-carrier protein]. (3R)-3-Hydroxyhexanoyl-[acyl-carrier protein] + NADP+ <=> 3-Oxohexanoyl-[acp] + NADPH + H+ (R04953, EC 1.1.1.100). Catalysed by 3-oxoacyl-[acyl-carrier protein] reductase: fabG.
7) (3R)-3-Hydroxyhexanoyl-[acyl-carrier protein] <=> trans-Hex-2-enoyl-[acp]. (3R)-3-Hydroxyhexanoyl-[acyl-carrier protein] <=> trans-Hex-2-enoyl-[acp] + H2O (R04954, EC 4.2.1.59). Catalysed by 3-hydroxyacyl-[acyl-carrier protein] dehydratase / trans-2-decenoyl-[acyl-carrier protein] isomerase: fabA; 3-hydroxyacyl-[acyl-carrier-protein] dehydratase: fabZ.
8) trans-Hex-2-enoyl-[acp] <=> Hexanoyl-[acp]. Hexanoyl-[acp] + NAD+ <=> trans-Hex-2-enoyl-[acp] + NADH + H+ (R04955, EC 1.3.1.9). Catalysed by enoyl-[acyl-carrier protein] reductase / trans-2-enoyl-CoA reductase (NAD+): B1745, A0307.
9) Hexanoyl-[acp] + Malonyl-[acyl-carrier protein] => 3-Oxooctanoyl-[acp]. Hexanoyl-[acp] + Malonyl-[acyl-carrier protein] <=> 3-Oxooctanoyl-[acp] + CO2 + Acyl-carrier protein (R04957, EC 2.3.1.179, 2.3.1.41). Catalysed by 3-oxoacyl-[acyl-carrier-protein] synthase I: fabB; 3-oxoacyl-[acyl-carrier-protein] synthase II: fabF.
10) 3-Oxooctanoyl-[acp] <=> (3R)-3-Hydroxyoctanoyl-[acyl-carrier protein]. (3R)-3-Hydroxyoctanoyl-[acyl-carrier protein] + NADP+ <=> 3-Oxooctanoyl-[acp] + NADPH + H+ (R04536, EC 1.1.1.100). Catalysed by 3-oxoacyl-[acyl-carrier protein] reductase: fabG.
11) (3R)-3-Hydroxyoctanoyl-[acyl-carrier protein] <=> trans-Oct-2-enoyl-[acp]. (3R)-3-Hydroxyoctanoyl-[acyl-carrier protein] <=> trans-Oct-2-enoyl-[acp] + H2O (R04537, EC 4.2.1.59). Catalysed by 3-hydroxyacyl-[acyl-carrier protein] dehydratase / trans-2-decenoyl-[acyl-carrier protein] isomerase: fabA; 3-hydroxyacyl-[acyl-carrier-protein] dehydratase: fabZ.
12) trans-Oct-2-enoyl-[acp] <=> Octanoyl-[acp]. Octanoyl-[acp] + NAD+ <=> trans-Oct-2-enoyl-[acp] + NADH + H+ (R04958, EC 1.3.1.9). Catalysed by enoyl-[acyl-carrier protein] reductase / trans-2-enoyl-CoA reductase (NAD+): B1745, A0307.
13) Octanoyl-[acp] + Malonyl-[acyl-carrier protein] => 3-Oxodecanoyl-[acp]. Octanoyl-[acp] + Malonyl-[acyl-carrier protein] <=> 3-Oxodecanoyl-[acp] + CO2 + Acyl-carrier protein (R04960, EC 2.3.1.179, 2.3.1.41). Catalysed by 3-oxoacyl-[acyl-carrier-protein] synthase I: fabB; 3-oxoacyl-[acyl-carrier-protein] synthase II: fabF.
14) 3-Oxodecanoyl-[acp] <=> (3R)-3-Hydroxydecanoyl-[acyl-carrier protein]. (3R)-3-Hydroxydecanoyl-[acyl-carrier protein] + NADP+ <=> 3-Oxodecanoyl-[acp] + NADPH (R04534, EC 1.1.1.100). Catalysed by 3-oxoacyl-[acyl-carrier protein] reductase: fabG.
15) (3R)-3-Hydroxydecanoyl-[acyl-carrier protein] <=> trans-Dec-2-enoyl-[acp]. (3R)-3-Hydroxydecanoyl-[acyl-carrier protein] <=> trans-Dec-2-enoyl-[acp] + H2O (R04535, EC 4.2.1.59). Catalysed by 3-hydroxyacyl-[acyl-carrier protein] dehydratase / trans-2-decenoyl-[acyl-carrier protein] isomerase: fabA; 3-hydroxyacyl-[acyl-carrier-protein] dehydratase: fabZ.
16) trans-Dec-2-enoyl-[acp] <=> Decanoyl-[acp]. Decanoyl-[acp] + NAD+ <=> trans-Dec-2-enoyl-[acp] + NADH + H+ (R04961, EC 1.3.1.9). Catalysed by enoyl-[acyl-carrier protein] reductase / trans-2-enoyl-CoA reductase (NAD+): B1745, A0307.
17) Decanoyl-[acp] + Malonyl-[acyl-carrier protein] => 3-Oxododecanoyl-[acp]. Decanoyl-[acp] + Malonyl-[acyl-carrier protein] <=> 3-Oxododecanoyl-[acp] + CO2 + Acyl-carrier protein (R04963, EC 2.3.1.179, 2.3.1.41). Catalysed by 3-oxoacyl-[acyl-carrier-protein] synthase I: fabB; 3-oxoacyl-[acyl-carrier-protein] synthase II: fabF.
18) 3-Oxododecanoyl-[acp] <=> (3R)-3-Hydroxydodecanoyl-[acyl-carrier protein]. (3R)-3-Hydroxydodecanoyl-[acyl-carrier protein] + NADP+ <=> 3-Oxododecanoyl-[acp] + NADPH + H+ (R04964, EC 1.1.1.100). Catalysed by 3-oxoacyl-[acyl-carrier protein] reductase: fabG.
19) (3R)-3-Hydroxydodecanoyl-[acyl-carrier protein] <=> trans-Dodec-2-enoyl-[acp]. (3R)-3-Hydroxydodecanoyl-[acyl-carrier protein] <=> trans-Dodec-2-enoyl-[acp] + H2O (R04965, EC 4.2.1.59). Catalysed by 3-hydroxyacyl-[acyl-carrier protein] dehydratase / trans-2-decenoyl-[acyl-carrier protein] isomerase: fabA; 3-hydroxyacyl-[acyl-carrier-protein] dehydratase: fabZ.
20) trans-Dodec-2-enoyl-[acp] <=> Dodecanoyl-[acyl-carrier protein]. Dodecanoyl-[acyl-carrier protein] + NAD+ <=> trans-Dodec-2-enoyl-[acp] + NADH + H+ (R04724, EC 1.3.1.9). Catalysed by enoyl-[acyl-carrier protein] reductase / trans-2-enoyl-CoA reductase (NAD+): B1745, A0307.
21) Dodecanoyl-[acyl-carrier protein] + Malonyl-[acyl-carrier protein] => 3-Oxotetradecanoyl-[acp]. Dodecanoyl-[acyl-carrier protein] + Malonyl-[acyl-carrier protein] <=> 3-Oxotetradecanoyl-[acp] + CO2 + Acyl-carrier protein (R04726, EC 2.3.1.179, 2.3.1.41). Catalysed by 3-oxoacyl-[acyl-carrier-protein] synthase I: fabB; 3-oxoacyl-[acyl-carrier-protein] synthase II: fabF.
22) 3-Oxotetradecanoyl-[acp] <=> (3R)-3-Hydroxytetradecanoyl-[acyl-carrier protein]. (3R)-3-Hydroxytetradecanoyl-[acyl-carrier protein] + NADP+ <=> 3-Oxotetradecanoyl-[acp] + NADPH + H+ (R04566, EC 1.1.1.100). Catalysed by 3-oxoacyl-[acyl-carrier protein] reductase: fabG.
23) (3R)-3-Hydroxytetradecanoyl-[acyl-carrier protein] <=> trans-Tetradec-2-enoyl-[acp]. (3R)-3-Hydroxytetradecanoyl-[acyl-carrier protein] <=> trans-Tetradec-2-enoyl-[acp] + H2O (R04568, EC 4.2.1.59). Catalysed by 3-hydroxyacyl-[acyl-carrier protein] dehydratase / trans-2-decenoyl-[acyl-carrier protein] isomerase: fabA; 3-hydroxyacyl-[acyl-carrier-protein] dehydratase: fabZ.
24) trans-Tetradec-2-enoyl-[acp] <=> Tetradecanoyl-[acp]. Tetradecanoyl-[acp] + NAD+ <=> trans-Tetradec-2-enoyl-[acp] + NADH + H+ (R04966, EC 1.3.1.9). Catalysed by enoyl-[acyl-carrier protein] reductase / trans-2-enoyl-CoA reductase (NAD+): B1745, A0307.
25) Tetradecanoyl-[acp] + Malonyl-[acyl-carrier protein] => 3-Oxohexadecanoyl-[acp]. Tetradecanoyl-[acp] + Malonyl-[acyl-carrier protein] <=> 3-Oxohexadecanoyl-[acp] + CO2 + Acyl-carrier protein (R04968, EC 2.3.1.179, 2.3.1.41). Catalysed by 3-oxoacyl-[acyl-carrier-protein] synthase I: fabB; 3-oxoacyl-[acyl-carrier-protein] synthase II: fabF.
26) 3-Oxohexadecanoyl-[acp] <=> (3R)-3-Hydroxypalmitoyl-[acyl-carrier protein]. (3R)-3-Hydroxypalmitoyl-[acyl-carrier protein] + NADP+ <=> 3-Oxohexadecanoyl-[acp] + NADPH + H+ (R04543, EC 1.1.1.100). Catalysed by 3-oxoacyl-[acyl-carrier protein] reductase: fabG.
27) (3R)-3-Hydroxypalmitoyl-[acyl-carrier protein] <=> trans-Hexadec-2-enoyl-[acp]. (3R)-3-Hydroxypalmitoyl-[acyl-carrier protein] <=> trans-Hexadec-2-enoyl-[acp] + H2O (R04544, EC 4.2.1.59). Catalysed by 3-hydroxyacyl-[acyl-carrier protein] dehydratase / trans-2-decenoyl-[acyl-carrier protein] isomerase: fabA; 3-hydroxyacyl-[acyl-carrier-protein] dehydratase: fabZ.
28) trans-Hexadec-2-enoyl-[acp] <=> Hexadecanoyl-[acp]. Hexadecanoyl-[acp] + NAD+ <=> trans-Hexadec-2-enoyl-[acp] + NADH + H+ (R04969, EC 1.3.1.9). Catalysed by enoyl-[acyl-carrier protein] reductase / trans-2-enoyl-CoA reductase (NAD+): B1745, A0307.

Reaction sequence 2 (genes listed for only part of it)
1) Acetyl-CoA <=> Malonyl-CoA. ATP + Acetyl-CoA + HCO3- <=> ADP + Orthophosphate + Malonyl-CoA (R00742, EC 6.4.1.2). Catalysed by acetyl-CoA carboxylase, biotin carboxylase subunit: accC (A2898); acetyl-CoA carboxylase carboxyl transferase subunit alpha: accA (A2328); acetyl-CoA carboxylase carboxyl transferase subunit beta: accD (A2161); acetyl-CoA carboxylase biotin carboxyl carrier protein: accB (A2897).
2) Malonyl-CoA => Malonyl-[acyl-carrier protein]. Malonyl-CoA + Acyl-carrier protein <=> CoA + Malonyl-[acyl-carrier protein] (R01626, EC 2.3.1.39). Catalysed by [acyl-carrier-protein] S-malonyltransferase: fabD (A1131).
3) From the substrate of step 1: Acetyl-CoA => Acetyl-[acyl-carrier protein]. Reaction R01624. No gene is listed for this step.
4) Acetyl-[acyl-carrier protein] + Malonyl-[acyl-carrier protein] => Acetoacetyl-[acp]. Reaction R04355 (fabB, fabF), as in step 1 of reaction sequence 1.
- Alternative to steps 3-4: Acetyl-CoA + Malonyl-[acyl-carrier protein] => Acetoacetyl-[acp]. Acetyl-CoA + Malonyl-[acyl-carrier protein] <=> Acetoacetyl-[acp] + CoA + CO2 (R10707, EC 2.3.1.180). Catalysed by 3-oxoacyl-[acyl-carrier-protein] synthase III: fabH (B1670), fabH (A1132), B1390.

Further reactions
- Hexadecanoic acid => Palmitoyl-CoA. ATP + Hexadecanoic acid + CoA <=> AMP + Palmitoyl-CoA + Diphosphate (R01280, EC 6.2.1.3). Catalysed by long-chain-fatty-acid---CoA ligase: fadD (A2061), A0147, A1540.
- Acyl-[acyl-carrier protein] + Malonyl-[acyl-carrier protein] => 3-Oxoacyl-[acyl-carrier protein]. Acyl-[acyl-carrier protein] + Malonyl-[acyl-carrier protein] <=> 3-Oxoacyl-[acyl-carrier protein] + CO2 + Acyl-carrier protein (R02768, EC 2.3.1.179, 2.3.1.41). Catalysed by 3-oxoacyl-[acyl-carrier-protein] synthase I: fabB; 3-oxoacyl-[acyl-carrier-protein] synthase II: fabF.
- 3-Oxoacyl-[acyl-carrier protein] <=> (3R)-3-Hydroxyacyl-[acyl-carrier protein]. (3R)-3-Hydroxyacyl-[acyl-carrier protein] + NADP+ <=> 3-Oxoacyl-[acyl-carrier protein] + NADPH + H+ (R02767, EC 1.1.1.100). Catalysed by 3-oxoacyl-[acyl-carrier protein] reductase: fabG.
- (3R)-3-Hydroxyacyl-[acyl-carrier protein] <=> trans-2,3-Dehydroacyl-[acyl-carrier protein]. (3R)-3-Hydroxyacyl-[acyl-carrier protein] <=> trans-2,3-Dehydroacyl-[acyl-carrier protein] + H2O (R10208, EC 4.2.1.59). Catalysed by 3-hydroxyacyl-[acyl-carrier protein] dehydratase / trans-2-decenoyl-[acyl-carrier protein] isomerase: fabA; 3-hydroxyacyl-[acyl-carrier-protein] dehydratase: fabZ.
- trans-2,3-Dehydroacyl-[acyl-carrier protein] <=> Acyl-[acyl-carrier protein]. Acyl-[acyl-carrier protein] + NAD+ <=> trans-2,3-Dehydroacyl-[acyl-carrier protein] + NADH + H+ (R01403, EC 1.3.1.9). Catalysed by enoyl-[acyl-carrier protein] reductase / trans-2-enoyl-CoA reductase (NAD+): B1745, A0307.
- Hexadecanoyl-[acp] + Malonyl-[acyl-carrier protein] => 3-Oxostearoyl-[acp]. Hexadecanoyl-[acp] + Malonyl-[acyl-carrier protein] <=> 3-Oxostearoyl-[acp] + Acyl-carrier protein + CO2 (R07762, EC 2.3.1.179, 2.3.1.41). Catalysed by 3-oxoacyl-[acyl-carrier-protein] synthase I: fabB; 3-oxoacyl-[acyl-carrier-protein] synthase II: fabF.
- 3-Oxostearoyl-[acp] <=> (3R)-3-Hydroxyoctadecanoyl-[acyl-carrier protein]. 3-Oxostearoyl-[acp] + NADPH + H+ <=> (3R)-3-Hydroxyoctadecanoyl-[acyl-carrier protein] + NADP+ (R07763, EC 1.1.1.100). Catalysed by 3-oxoacyl-[acyl-carrier protein] reductase: fabG.
- (3R)-3-Hydroxyoctadecanoyl-[acyl-carrier protein] <=> (2E)-Octadecenoyl-[acp]. (3R)-3-Hydroxyoctadecanoyl-[acyl-carrier protein] <=> (2E)-Octadecenoyl-[acp] + H2O (R07764, EC 2.3.1.-, 4.2.1.-). Catalysed by 3-hydroxyacyl-[acyl-carrier-protein] dehydratase: fabZ.
- trans-Dec-2-enoyl-[acp] <=> cis-Dec-3-enoyl-[acp] (R07639, EC 5.3.3.14). Catalysed by 3-hydroxyacyl-[acyl-carrier protein] dehydratase / trans-2-decenoyl-[acyl-carrier protein] isomerase: fabA.
- Long-chain fatty acid => Long-chain acyl-CoA. ATP + Long-chain fatty acid + CoA <=> AMP + Diphosphate + Long-chain acyl-CoA (R00390, EC 6.2.1.3). Catalysed by long-chain-fatty-acid---CoA ligase: fadD, A0147, A1540.

Other genes on the map
- acpP (A1129): acyl carrier protein (ACP) [K02078]

This pathway is Fatty acid biosynthesis - Vibrio tapetis subsp. tapetis.
KEGG pathway vta00061
Class: Metabolism > Lipid metabolism

Modules complete in this genome
- beta-Oxidation, acyl-CoA synthesis (M00086)
- Fatty acid biosynthesis, initiation (M00082)
- Fatty acid biosynthesis, elongation (M00083)
